Fe-Mo cofactor biosynthesis in Desulfomicrobium apsheronum

Class: Cofactor biosynthesis. Proteins placed by automatic annotation (unreviewed entries).

Other members. Genes: SAMN04488082_12210 (A0A1I3Z291), SAMN04488082_12212 (A0A1I3Z3X5)
